# Chromatin organisation > nucleosome remodeling > INO80 chromatin remodeling complex > component IES2

Organism: Glycine max
Source: MapMan bin assignment (MapMan store resource 533)

Genes assigned to this bin (4):
LOC100814323, glyma.17g032900, LOC100793005, glyma.07g240500

Identifier: 12.4.3.5
Parent bin: Chromatin organisation > nucleosome remodeling > INO80 chromatin remodeling complex
